RNA processing > pre-mRNA splicing > U2-type-intron-specific major spliceosome > U2 small nuclear ribonucleoprotein particle (snRNP) > pre-mRNA splicing factor (SPF31)
Tripterygium wilfordii, MapMan bin assignment (PLAZA 5.0)

Identifier: 16.2.1.2.7
Parent bin: RNA processing > pre-mRNA splicing > U2-type-intron-specific major spliceosome > U2 small nuclear ribonucleoprotein particle (snRNP)

Genes assigned to this bin (1):
- TWI79G0842
